# Glyoxylate and dicarboxylate metabolism - Elusimicrobium posterum
KEGG pathway epm00630
Organism: Elusimicrobium posterum (Prokaryotes > Bacteria > Elusimicrobiota > Elusimicrobium)
The steps and any description are KEGG's general ones. This genome's genes are matched to them by orthology.
Only part of this genome's gene assignments is listed here.
Class: Metabolism > Carbohydrate metabolism

Reactions:
Propanoyl-CoA => (S)-Methylmalonyl-CoA. ATP + Propanoyl-CoA + HCO3- <=> ADP + Orthophosphate + (S)-Methylmalonyl-CoA (R01859, EC 6.4.1.3). Catalysed by acetyl-CoA/propionyl-CoA carboxylase carboxyl transferase subunit: Dip510_001391.
Glycolate + Oxygen <=> Glyoxylate + Hydrogen peroxide (R00475, EC 1.1.3.15). Catalysed by glycolate dehydrogenase FAD-linked subunit: Dip510_000512.
Glyoxylate + L-Glutamate => 2-Oxoglutarate + Glycine. Glycine + 2-Oxoglutarate <=> Glyoxylate + L-Glutamate (R00372, EC 2.6.1.-). Catalysed by 2-aminoadipate transaminase: Dip510_001203.
Glyoxylate => Glycine. L-Alanine + Glyoxylate <=> Pyruvate + Glycine (R00369, EC 2.6.1.-). Catalysed by 2-aminoadipate transaminase: Dip510_001203.
Glycolate => Glyoxylate. Glycolate + Acceptor <=> Glyoxylate + Reduced acceptor (R00476, EC 1.1.99.14). Catalysed by glycolate dehydrogenase FAD-linked subunit: Dip510_000512.
